Glycerophospholipid metabolism in Flavobacterium stagni

Class: Membrane lipid metabolism. Proteins placed by automatic annotation (unreviewed entries).

Member: glycerol-3-phosphate dehydrogenase [NAD(P)(+)] (EC 1.1.1.94); glycerol-3-phosphate dehydrogenase (NAD(+)) (EC 1.1.1.8). Genes: gpsA (EQG61_02125, A0A4V1N2Z9)
  sn-glycerol 3-phosphate + NAD(+) = dihydroxyacetone phosphate + NADH + H(+) [RHEA:11092]
  sn-glycerol 3-phosphate + NADP(+) = dihydroxyacetone phosphate + NADPH + H(+) [RHEA:11096]
